Organism: Brumicola nitratireducens FR1064. Proteins placed by automatic annotation (unreviewed entries).

Sub-pathway: FMN from riboflavin (ATP route)
Step 1 of 1: riboflavin kinase (EC 2.7.1.26); FAD synthase (EC 2.7.7.2). Genes: ribF (GNIT_1060, G4QG25)
  riboflavin + ATP = FMN + ADP + H(+) [RHEA:14357]
  FMN + ATP + H(+) = FAD + diphosphate [RHEA:17237]

Pathway: FMN biosynthesis (cofactor biosynthesis) in Brumicola nitratireducens FR1064.
